Organism: Mus musculus
Source: Rat Genome Database behavior ontology annotations
Evidence codes: ISO sequence orthology

Genes annotated directly (1):
- Fga (fibrinogen alpha chain): ISO PMID:24855564

Behavior: memory behavior
Identifier: NBO:0000170
Parent terms: is a learning and/or memory behavior
